EMBL GEMs Chryseobacterium formosense LMG 24722: Glycine, serine, alanine, and threonine metabolism
Organism: Chryseobacterium formosense LMG 24722
3 reactions and 3 genes.
The model file names no subsystems; reactions are grouped by the subsystem or pathway that their identifiers have in BiGG, VMH, KEGG or MetaCyc, so a group may be only a fragment of its pathway.

reaction | equation | compartment | EC | gene rule | PMID
Glycine C acetyltransferase  irreversible | L-2-Amino-3-oxobutanoate + Coenzyme A => Acetyl-CoA + Glycine | cytosol | 2.3.1.37 | WP_034678669.1 | -
L-allo-Threonine Aldolase | L-Allo-threonine => Acetaldehyde + Glycine | cytosol | 4.1.2.5 | WP_034674491.1 | -
Threonine aldolase | L-Threonine => Acetaldehyde + Glycine | cytosol | 4.1.2.5 | WP_034674491.1 or WP_034676187.1 | -